One subsystem of 2781983.3 (emmamglass/ProbioticsAndWomensHealth), a genome-scale metabolic model of Brachybacterium epidermidis: 21 reactions and 25 genes.
The model file names no subsystems; reactions are grouped by the subsystem or pathway that their identifiers have in BiGG, VMH, KEGG or MetaCyc, so a group may be only a fragment of its pathway.
The model names genes by KEGG entries, such as bfa:Bfae_21380. These are probably homologs, not this organism's own genes.

- UDP-MurNAc + NADP <=> UDP-N-acetylglucosamine enolpyruvate + NADPH + H+ in the cytosol. UDP-N-acetylmuramate:NADP+ oxidoreductase (EC 1.1.1.158, 1.3.1.98), encoded by bfa:Bfae_21380.
- UDP-MurNAc + NAD <=> NADH + H+ + UDP-N-acetylglucosamine enolpyruvate in the cytosol. UDP-N-acetylmuramate:NADP+ oxidoreductase (EC 1.1.1.158, 1.3.1.98), encoded by bfa:Bfae_21380.
- UDP-2-acetamido-4-amino-2,4,6-trideoxy-beta-L-altrose + 2-Oxoglutarate <=> UDP-2-acetamido-2,6-dideoxy-beta-L-arabino-4-hexulose + L-Glutamate in the cytosol. Udp-4-Amino-4,6-Dideoxy-N-Acetyl-Beta-L-Altrosamine:2-Oxoglutarate Aminotransferase (EC 2.6.1.92), encoded by metf:CFE53_01745.
- Chitobiose + H2O <=> 2 N-Acetyl-beta-D-glucosamine in the cytosol. chitobiose N-acetylglucosaminohydrolase (EC 3.2.1.52), encoded by bfa:Bfae_26320 or bfa:Bfae_08090 or rbar:AWN76_000305 or bsau:DWV08_10505.
- GLUM + ATP <=> ADP + H+ + D-Glucosamine phosphate in the cytosol. Atp:D-Glucosamine 6-Phosphotransferase (EC 2.7.1.1, 2.7.1.8), encoded by brx:BH708_09275.
- H2O + D-Glucosamine phosphate <=> 6-O-phosphonato-beta-D-fructofuranose + NH3 in the cytosol. D-Glucosamine-6-Phosphate Aminohydrolase (Ketol Isomerizing) (EC 3.5.99.6), encoded by brx:BH708_01190.
- D-Glucosamine phosphate <=> D-Glucosamine1-phosphate in the cytosol. Phosphoglucosamine Mutase (EC 5.4.2.10), encoded by bfa:Bfae_23210.
- D-Glucosamine1-phosphate + Acetyl-CoA => CoA + H+ + N-Acetyl-D-glucosamine1-phosphate in the cytosol. Glucosamine-1-Phosphate N-Acetyltransferase (EC 2.3.1.157), encoded by kbs:EPA93_43605 or dfc:DFI_06160 or bfa:Bfae_13380.
- N-Acetyl-D-glucosamine1-phosphate + UTP <=> PPi + UDP-N-acetylglucosamine in the cytosol. Udp-N-Acetylglucosamine Diphosphorylase (EC 2.7.7.23), encoded by kbs:EPA93_43605 or dfc:DFI_06160 or bfa:Bfae_13380.
- UDP-N-acetylglucosamine + Phosphoenolpyruvate => UDP-N-acetylglucosamine enolpyruvate + Phosphate in the cytosol. Phosphoenolpyruvate:Udp-N-Acetyl-D-Glucosamine 1-Carboxyvinyl-Transferase (EC 2.5.1.7), encoded by kau:B6264_00685 or brx:BH708_05235.
- UDP-N-acetylglucosamine => UDP-2-acetamido-2,6-dideoxy-beta-L-arabino-4-hexulose + H2O in the cytosol. Udp-N-Acetylglucosamine Hydro-Lyase (Inverting; Udp-2-Acetamido-2,6-Dideoxy-Beta-L-Arabino-Hexos-4-Ulose-Forming) (EC 4.2.1.115), encoded by bgg:CFK41_06190.
- H2O + N-Acetyl-D-glucosamine 6-phosphate <=> Acetate + D-Glucosamine phosphate in the cytosol. N-Acetyl-D-glucosamine-6-phosphate amidohydrolase (EC 3.5.1.25), encoded by ahm:TL08_26225 or bfa:Bfae_19100.
- 5-acetamido-3,5-dideoxy-D-glycero-beta-D-galacto-non-2-ulopyranosonate <=> N-Acetyl-D-mannosamine + Pyruvate in the cytosol. N-Acetylneuraminate pyruvate-lyase (N-acetyl-D-mannosamine-forming) (EC 4.1.3.3), encoded by brx:BH708_15090.
- 5-acetamido-3,5-dideoxy-D-glycero-beta-D-galacto-non-2-ulopyranosonate + CTP => CMP-N-acetylneuraminate + PPi + H+ in the cytosol. CTP:N-acetylneuraminate cytidylyltransferase (EC 2.7.7.43), encoded by magx:XM1_0966.
- NeuNGc + CTP => CMP-NeuNGc + PPi + H+ in the cytosol. Ctp:N-Glycoloylneuraminate Cytidylyltransferase (EC 2.7.7.43), encoded by magx:XM1_0966.
- UDP-2,4-bis(acetamido)-2,4,6-trideoxy-beta-L-altropyranose + H2O <=> 2,4-Bis(acetamido)-2,4,6-trideoxy-beta-L-altropyranose + UDP in the cytosol. UDP-2,4-bis(acetamido)-2,4,6-trideoxy-beta-L-altropyranose hydrolase (EC 3.6.1.57), encoded by pkt:AT984_09215.
- 2,4-Bis(acetamido)-2,4,6-trideoxy-beta-L-altropyranose + H2O + Phosphoenolpyruvate => 5,7-Bis(acetylamino)-3,5,7,9-tetradeoxy-L-glycero-alpha-L-manno-2-nonulopyranosonic acid + Phosphate in the cytosol. phosphoenolpyruvate:2,4-bis(acetylamino)-2,4,6-trideoxy-beta-L-altropyranose transferase (phosphate-hydrolysing, 2,7-acetylamino-transfering, 2-carboxy-2-oxoethyl-forming) (EC 2.5.1.97), encoded by dat:HRM2_36740.
- UDP-glucose + Sulfite <=> UDP-6-sulfoquinovose + H2O in the cytosol. RXN-1223 (EC 3.13.1.1), encoded by bsau:DWV08_11155.
- 2-acetamido-3-O-[(1R)-1-carboxylatoethyl]-2-deoxy-6-O-phosphonato-beta-D-glucopyranose + H2O <=> D-Lactate + N-Acetyl-D-glucosamine 6-phosphate in the cytosol. N-Acetylmuramate 6-Phosphate Hydro-Lyase (N-Acetyl-D-Glucosamine 6-Phosphate Forming) (EC 4.2.1.126), encoded by bgg:CFK41_03745.
- N-Acetyl-D-glucosamine 6-phosphate <=> N-Acetylmannosamine 6-phosphate in the cytosol. N-Acetyl-D-glucosamine 6-phosphate 2-epimerase (EC 5.1.3.9), encoded by bbv:HMPREF9228_0173.
- H2O + Phosphoenolpyruvate + N-Acetylmannosamine 6-phosphate => N-Acetylneuraminate 9-phosphate + Phosphate in the cytosol. Phosphoenolpyruvate:N-Acetyl-D-Mannosamine-6-Phosphate C-(1-Carboxyvinyl)Transferase (Phosphate-Hydrolysing, 2-Carboxy-2-Oxoethyl-Forming) (EC 2.5.1.56, 2.5.1.57), encoded by dvm:DvMF_1832.

Genes: bfa:Bfae_21380, metf:CFE53_01745, bfa:Bfae_26320, bfa:Bfae_08090, rbar:AWN76_000305, bsau:DWV08_10505, bbv:HMPREF9228_0173, brx:BH708_01190, kau:B6264_00685, brx:BH708_05235, dat:HRM2_36740, brx:BH708_09275, kbs:EPA93_43605, dfc:DFI_06160, bfa:Bfae_13380, brx:BH708_15090, magx:XM1_0966, pkt:AT984_09215, bgg:CFK41_06190, bfa:Bfae_23210, ahm:TL08_26225, bfa:Bfae_19100, bsau:DWV08_11155, bgg:CFK41_03745, dvm:DvMF_1832

Subsystem: Amino sugar and nucleotide sugar metabolism